Vitamins and Cofactor Biosynthesis in Chryseobacterium soli DSM 19298
Subsystem of EMBL GEMs Chryseobacterium soli DSM 19298, a genome-scale metabolic model of Chryseobacterium soli DSM 19298. It holds 7 reactions and 4 genes.
The model file names no subsystems; reactions are grouped by the subsystem or pathway that their identifiers have in BiGG, VMH, KEGG or MetaCyc, so a group may be only a fragment of its pathway.

- CoA + H2O → 2 H+ + Pantetheine 4'-phosphate + Adenosine 3',5'-bisphosphate in the cytosol. Acyl Carrier Protein Synthase (EC 3.6.1.-), encoded by WP_034710572.1.
- 2 S-Adenosyl-L-methionine + Coproporphyrinogen III + 2 NADPH + 2 Ferredoxin (oxidized form 4:2) → 2 CO2 + 2 5'-Deoxyadenosine + 2 H+ + 2 L-Methionine + 2 NADP+ + Protoporphyrinogen IX + 2 Ferredoxin (reduced form 4:2) in the cytosol. Oxygen Independent coproporphyrinogen-III oxidase, encoded by WP_084681437.1.
- 4-Amino-5-hydroxymethyl-2-methylpyrimidine + CTP → 4-Amino-2-methyl-5-phosphomethylpyrimidine + CDP + H+ in the cytosol. Hydroxymethylpyrimidine kinase (CTP), encoded by WP_034710525.1.
- 4-Amino-5-hydroxymethyl-2-methylpyrimidine + UTP → 4-Amino-2-methyl-5-phosphomethylpyrimidine + H+ + UDP in the cytosol. Hydroxymethylpyrimidine kinase (UTP), encoded by WP_034710525.1.
- 4-Amino-5-hydroxymethyl-2-methylpyrimidine + GTP → 4-Amino-2-methyl-5-phosphomethylpyrimidine + GDP + H+ in the cytosol. Hydroxymethylpyrimidine kinase (GTP), encoded by WP_034710525.1.
- FADH2 + H+ + 5,10-Methylenetetrahydrofolate → 5-Methyltetrahydrofolate + FAD in the cytosol. 5,10-methylenetetrahydrofolate reductase (FADH2) (EC 1.7.99.5), no gene assigned.
- D-4'-Phosphopantothenate + CTP + L-Cysteine → N-((R)-4-Phosphopantothenoyl)-L-cysteine + CDP + H+ + Phosphate in the cytosol. Phosphopantothenate-cysteine ligase (EC 6.3.2.5), encoded by WP_034709260.1.

Genes: WP_034710572.1, WP_084681437.1, WP_034710525.1, WP_034709260.1